Organism: Rattus norvegicus (translated from human by orthology)
Evidence: text mining, prediction, high-throughput screens or automatic expansion of pathway diagrams; not curated as such by hand

Text-mined or predicted regulation:
1. A0A8I6AJT7 acts on [this gene product] [REACH; PMID 27239040]
2. A6KSF8 acts on [this gene product] [REACH; PMID 26745281]
3. Bcr (Breakpoint cluster region protein) acts on [this gene product] [Sparser; PMID 23318434]
4. Ccng1 (Cyclin-G1) acts on [this gene product] [RLIMS-P, Sparser; PMID 18408012]
5. Cry2 acts on [this gene product] [REACH; PMID 27840026]
6. Dyrk2 acts on [this gene product] [Sparser; PMID 33067577]
7. Erbb4 acts on [this gene product] [REACH; PMID 26745281]
8. Fbxl3 acts on [this gene product] [REACH; PMID 27840026]
9. Nrg1 acts on [this gene product] [REACH; PMID 26745281]
10. Pdk1 acts on [this gene product] [Sparser; PMID 29031806]
11. Rock1 acts on [this gene product] [BEL-Large-Corpus; PMID 16543245]
12. Set (Protein SET) acts on [this gene product] [REACH; PMID 25152373]
13. Setsip acts on [this gene product] [REACH; PMID 25152373]
14. Slc44a2 (Choline transporter-like protein 2) acts on [this gene product] [Sparser; PMID 28803120]
15. A6HC66 represses transcription of [this gene product] [ExTRI, GEREDB; PMID 15780936, 18616527, 19845622, 20404562, 21303984, 23059786]
16. A6JP69 represses transcription of [this gene product] [ExTRI, FANTOM4, GEREDB, DoRothEA confidence D; PMID 11872163, 12866954, 21559565, 10828444]
17. A6HJ62 induces transcription of [this gene product] [GEREDB; PMID 12048235, 12967477, 17927978]
18. Cebpb (CCAAT/enhancer-binding protein beta) represses transcription of [this gene product] [ExTRI, GEREDB; PMID 16585579, 20581311, 21098707]
19. Hbp1 represses transcription of [this gene product] [ExTRI, GEREDB, TFactS, DoRothEA confidence D; PMID 16179914, 9030690]
20. Pdx1 (Pancreas/duodenum homeobox protein 1) represses transcription of [this gene product] [ExTRI, GEREDB; PMID 11687580, 17317781]
21. A0A8I6AMA1 induces transcription of [this gene product] [GEREDB; PMID 2501083]
22. A6HI87 induces transcription of [this gene product] [GEREDB; PMID 10402242]
23. A6HID6 represses transcription of [this gene product] [ExTRI, GEREDB; PMID 15126340]
24. A6HQV2 represses transcription of [this gene product] [TFactS, DoRothEA confidence D; PMID 16299030]
25. A6JIQ4 induces transcription of [this gene product] [GEREDB, ReMap, DoRothEA confidence D; PMID 20811705]
26. A6KC47 represses transcription of [this gene product] [GEREDB, PAZAR, DoRothEA confidence D; PMID 11741312]
27. E2f2 regulates transcription of [this gene product] [FANTOM4, DoRothEA confidence D; PMID 11279041]
28. Egr1 regulates transcription of [this gene product] [FANTOM4, PAZAR, DoRothEA confidence A; PMID 7559553]
29. Esr2 represses transcription of [this gene product] [GEREDB; PMID 14729654]
30. Gli2 represses transcription of [this gene product] [TFactS, DoRothEA confidence D; PMID 14691458]
31. Htatip2 induces transcription of [this gene product] [ExTRI; PMID 15073177]
32. Id1 (DNA-binding protein inhibitor ID-1) induces transcription of [this gene product] [GEREDB; PMID 20697353]
33. Irf1 regulates transcription of [this gene product] [FANTOM4, DoRothEA confidence D; PMID 10739671]
34. Irf2 regulates transcription of [this gene product] [FANTOM4, DoRothEA confidence D; PMID 10739671]
35. Kat5 induces transcription of [this gene product] [ExTRI; PMID 22110127]
36. Kdm5b induces transcription of [this gene product] [ExTRI, ReMap, DoRothEA confidence D; PMID 24481781]
37. Kmt2a induces transcription of [this gene product] [ExTRI, ReMap, DoRothEA confidence D; PMID 16510874]
38. Nr2c1 (Nuclear receptor subfamily 2 group C member 1) induces transcription of [this gene product] [GEREDB; PMID 17389641]
39. Sp2 regulates transcription of [this gene product] [FANTOM4, DoRothEA confidence D; PMID 8349701]
40. Spi1 represses transcription of [this gene product] [ExTRI, GEREDB; PMID 11593411]
41. Ssrp1 (FACT complex subunit SSRP1) induces transcription of [this gene product] [ExTRI; PMID 22893788]
42. Tgfb1i1 induces transcription of [this gene product] [ExTRI; PMID 20818421]
43. Zfp263 regulates transcription of [this gene product] [PAZAR, DoRothEA confidence D; PMID 19887448]
44. Transcription factors without a cited paper, each regulates transcription of [this gene product]: A0A8I6A7Z0, Hoxb4, Ppard [RegNetwork, TRED, DoRothEA confidence D]; A6HRJ3, A6JMJ5, Arid3a, Cdx2, Mbd3, Neurod1, Prox1, Smad5, Sox9, Zc3h8 [ReMap, DoRothEA confidence D]; A6JNM5, A6KCU0 [IntAct, DoRothEA confidence D]; A6JNT8, Gtf2f1, Rad21, Smc3 [ENCODE-proximal]; Cebpd [ARACNe-GTEx, ReMap, DoRothEA confidence C]; Prdm14, Tal1 [PAZAR, DoRothEA confidence D]
45. Phosphorylation at Thr58 by [this gene product] [REACH, Sparser; PMID 19262462, 22025562, 27145280]; Dyrk1a [RLIMS-P; PMID 24901999]; Abl1 [REACH, RLIMS-P, Sparser; PMID 23318434]; F7EW79 [REACH; PMID 30723410]; Cry2 [REACH; PMID 27840026]; Fbxl3 [REACH; PMID 27840026]; Fbxw7 [REACH; PMID 23668310]; Rlim [REACH; PMID 27684546]; A0A8I6AJ02 [RLIMS-P; PMID 15210690]; Cdk1 [KEA; PMID 17570479]; A6JJR8 [KEA; PMID 17570479]
46. Phosphorylation at Ser62 by Abl1 [REACH, Sparser; PMID 23318434, 32171747]; [this gene product] [REACH, Sparser; PMID 25514370, 33013387]; Pim2 [REACH, Sparser; PMID 25749412]; F7EW79 [REACH; PMID 30723410]; Rlim [REACH; PMID 27684546]; Rock1 [BEL-Large-Corpus; PMID 16543245]; Erbb4 [REACH; PMID 26745281]; Nrg1 [REACH; PMID 26745281]; A6KSF8 [REACH; PMID 26745281]; Zbtb16 [REACH; PMID 19444914]; A0A8I6AJT7 [REACH; PMID 27239040]; Setsip [REACH; PMID 25152373]; Set [REACH; PMID 25152373]; Cip2a [REACH; PMID 33038488]; Ccng1 [RLIMS-P, Sparser; PMID 18408012]; Slc44a2 [Sparser; PMID 28803120]; Pdk1 [Sparser; PMID 29031806]; Cdk1 [Sparser; PMID 16139224]; Dyrk2 [Sparser; PMID 33067577]; Calm2 [Sparser; PMID 31861674]; Calm2-ps2 [Sparser; PMID 31861674]; A0A8I6B409 [Sparser; PMID 31861674]; Calm1 [Sparser; PMID 31861674]; A6JJR8 [KEA; PMID 17570479]; Gsk3a [REACH]
47. Phosphorylation at Ser67 by Aurkb [REACH, Sparser; PMID 32049046]
48. Phosphorylation at Ser71 by Mapk1 [PhosphoNetworks]
49. Phosphorylation at Tyr74 by Bcr [Sparser; PMID 23318434]
50. Phosphorylation at Ser277 by Gsk3a [PhosphoNetworks]; Gsk3b [PhosphoNetworks]
51. Phosphorylation at Ser293 by Mapk1 [PhosphoNetworks]
52. Phosphorylation at Ser329 by Pim2 [REACH, Sparser; PMID 25749412, 33801599]
53. Phosphorylation at Ser344 by Gsk3a [PhosphoNetworks]; Gsk3b [PhosphoNetworks]

Target: Myc
Identifier: P09416
Protein name: Myc proto-oncogene protein